Protein biosynthesis > translation initiation > Pre-Initiation Complex (PIC) module > eIF1 PIC assembly factor activity > assembly factor (eIF1)
Tripterygium wilfordii, MapMan bin assignment (PLAZA 5.0)

Identifier: 17.4.1.1.1
Parent bin: Protein biosynthesis > translation initiation > Pre-Initiation Complex (PIC) module > eIF1 PIC assembly factor activity

Genes assigned to this bin (7):
TWI18G0282 TWI38G0117 TWI38G1044 TWI38G1421 TWI38G1852 TWI39G0925 TWI75G1842
